Organism: Marchantia polymorpha
Source: MapMan bin assignment (PLAZA 5.0)

Genes assigned to this bin (1):
- Mapoly0034s0004

MapMan bin: Amino acid metabolism > degradation > branched-chain amino acid > leucine > methylglutaconyl-CoA hydratase
Identifier: 4.2.7.5.3
Parent bin: Amino acid metabolism > degradation > branched-chain amino acid > leucine
